Multi-process regulation > circadian clock system > circadian clock regulator (FIO1)
Fragaria vesca, MapMan bin assignment (PLAZA 5.0)

Identifier: 27.1.8
Parent bin: Multi-process regulation > circadian clock system

Genes assigned to this bin (1):
- FvH4_2g01620
